Lipopolysaccharide biosynthesis in Nitrincola iocasae

Class: Bacterial outer membrane biogenesis. Proteins placed by automatic annotation (unreviewed entries).

Member: 3-deoxy-8-phosphooctulonate synthase (EC 2.5.1.55). Genes: kdsA (F5I99_13480, A0A5J6LFL0)
  D-arabinose 5-phosphate + phosphoenolpyruvate + H2O = 3-deoxy-alpha-D-manno-2-octulosonate-8-phosphate + phosphate [RHEA:14053]
Member: Kdo2-lipid IVA acyltransferase (EC 2.3.1.241). Genes: lpxL (F5I99_17235, A0A5J6LJR5)
  an alpha-Kdo-(2->4)-alpha-Kdo-(2->6)-lipid IVA + a fatty acyl-[ACP] = an alpha-Kdo-(2->4)-alpha-Kdo-(2->6)-(acyl)-lipid IVA + holo-[ACP] [RHEA:69396]
